MapMan bin: RNA biosynthesis > DNA-dependent RNA polymerase complexes > RNA polymerase III complex > component *(NRPC9)
Species: Solanum tuberosum
Database: MapMan bin assignment (Mercator4 v7, UniTato)
Identifier: 14.1.3.7
Parent bin: RNA biosynthesis > DNA-dependent RNA polymerase complexes > RNA polymerase III complex

Genes assigned to this bin (1):
- Soltu.DM.05G026600
